Guanine degradation in Pandoraea iniqua

Class: Purine metabolism. Proteins placed by automatic annotation (unreviewed entries).

Sub-pathway: xanthine from guanine
Step 1 of 1: guanine deaminase (EC 3.5.4.3). Genes: PIN31115_03176 (A0A5E4WEM1)
  guanine + H2O + H(+) = xanthine + NH4(+) [RHEA:14665]
